Coenzyme metabolism > iron-sulfur cluster assembly machinery > mitochondrial ISC system > transfer phase
Zea mays, MapMan bin assignment (PLAZA 5.0)

Identifier: 7.11.2.2
Parent bin: Coenzyme metabolism > iron-sulfur cluster assembly machinery > mitochondrial ISC system
Child terms with annotated genes: Coenzyme metabolism > iron-sulfur cluster assembly machinery > mitochondrial ISC system > transfer phase > scaffold protein (ISC-A) (2); Coenzyme metabolism > iron-sulfur cluster assembly machinery > mitochondrial ISC system > transfer phase > scaffold protein (NFU4/5) (1); Coenzyme metabolism > iron-sulfur cluster assembly machinery > mitochondrial ISC system > transfer phase > assembly factor (INDL) (2); Coenzyme metabolism > iron-sulfur cluster assembly machinery > mitochondrial ISC system > transfer phase > assembly factor (IBA57) (1); Coenzyme metabolism > iron-sulfur cluster assembly machinery > mitochondrial ISC system > transfer phase > chaperone (HSCA) (3); Coenzyme metabolism > iron-sulfur cluster assembly machinery > mitochondrial ISC system > transfer phase > chaperone (HSCB) (1)

Coenzyme metabolism > iron-sulfur cluster assembly machinery > mitochondrial ISC system > transfer phase > scaffold protein (ISC-A) (2):
- Zm00001eb334200
- LOC100282007 (uncharacterized LOC100282007)

Coenzyme metabolism > iron-sulfur cluster assembly machinery > mitochondrial ISC system > transfer phase > scaffold protein (NFU4/5) (1):
- LOC100192708 (uncharacterized LOC100192708)

Coenzyme metabolism > iron-sulfur cluster assembly machinery > mitochondrial ISC system > transfer phase > assembly factor (INDL) (2):
- LOC100282756 (nucleotide-binding protein pseudogene)
- LOC100284464 (nucleotide-binding protein-like)

Coenzyme metabolism > iron-sulfur cluster assembly machinery > mitochondrial ISC system > transfer phase > assembly factor (IBA57) (1):
- LOC100280888 (aminomethyltransferase)

Coenzyme metabolism > iron-sulfur cluster assembly machinery > mitochondrial ISC system > transfer phase > chaperone (HSCA) (3):
LOC100286241 LOC100191408 LOC100285374

Coenzyme metabolism > iron-sulfur cluster assembly machinery > mitochondrial ISC system > transfer phase > chaperone (HSCB) (1):
LOC103651583
